Organism: Arabidopsis thaliana
Source: MapMan bin assignment (Mercator4 X4, Ensembl Plants 39)

Genes assigned to this bin (2):
- AT1G29550 (Eukaryotic initiation factor 4E protein)
- eIF4E3 (translation initiation factor)

MapMan bin: Protein biosynthesis > translation initiation > mRNA loading > eIF4F mRNA unwinding complex > eIF4E component
Identifier: 17.3.2.3.1
Parent bin: Protein biosynthesis > translation initiation > mRNA loading > eIF4F mRNA unwinding complex
